L-methionine biosynthesis via de novo pathway in Collinsella stercoris DSM 13279

Class: Amino-acid biosynthesis. Proteins placed by automatic annotation (unreviewed entries).

Sub-pathway: L-homoserine from L-aspartate
Step 1 of 3: aspartate kinase (EC 2.7.2.4). Genes: COLSTE_00229 (B6G839)
  L-aspartate + ATP = 4-phospho-L-aspartate + ADP [RHEA:23776]
Step 2 of 3: aspartate-semialdehyde dehydrogenase (EC 1.2.1.11). Genes: asd (COLSTE_00230, B6G840)
  L-aspartate 4-semialdehyde + phosphate + NADP(+) = 4-phospho-L-aspartate + NADPH + H(+) [RHEA:24284]
Step 3 of 3: homoserine dehydrogenase (EC 1.1.1.3). Genes: COLSTE_01334 (B6GB76)
  L-homoserine + NAD(+) = L-aspartate 4-semialdehyde + NADH + H(+) [RHEA:15757]
  L-homoserine + NADP(+) = L-aspartate 4-semialdehyde + NADPH + H(+) [RHEA:15761]

Sub-pathway: L-methionine from L-homocysteine (MetH route)
Step 1 of 1: methionine synthase (EC 2.1.1.13). Genes: COLSTE_01211 (B6GAW1)
  (6S)-5-methyl-5,6,7,8-tetrahydrofolate + L-homocysteine = (6S)-5,6,7,8-tetrahydrofolate + L-methionine [RHEA:11172]

Sub-pathway: O-acetyl-L-homoserine from L-homoserine
Step 1 of 1: homoserine O-acetyltransferase (EC 2.3.1.31). Genes: metA (COLSTE_00014, B6G7H5)
  L-homoserine + acetyl-CoA = O-acetyl-L-homoserine + CoA [RHEA:13701]
